Protein glycosylation in Cellulomonas gelida

Class: Protein modification. Proteins placed by automatic annotation (unreviewed entries).

Other members. Genes: CGE01nite_23800 (A0A4Y3KL29)
